Organism: Callithrix jacchus

Ligands in cell-cell communication lists:
1. GUCA2A: listed by ConnectomeDB2025; inferred from the human pair; PMID 10601865, 11889121, 1346555

Receptor: GUCY2C